MapMan bin: Cell cycle organisation > organelle division > plastid division > peptidoglycan system > UDP-N-acetylmuramic acid pentapeptide formation > enzyme MurD
Species: Magnolia biondii
Database: MapMan bin assignment (PLAZA 5.0)
Identifier: 13.6.1.8.2.2
Parent bin: Cell cycle organisation > organelle division > plastid division > peptidoglycan system > UDP-N-acetylmuramic acid pentapeptide formation

Genes assigned to this bin (1):
- MBI01_g36431_MAGBIO
